pyruvate fermentation to (S)-lactate

Organism: Vitis vinifera
Source: GrapeCyc enzyme list, placed on PMN pathways by enzyme name (computationally predicted pathway/genome database)

Reactions in order:
1. pyruvate + NADH + H+ <=> (S)-lactate + NAD+ (EC 1.1.1.27; L-LACTATE-DEHYDROGENASE-RXN)
   enzyme: lactate dehydrogenase, encoded by Vitvi08g00209
   enzyme: L-lactate dehydrogenase, encoded by Vitvi02g00533, Vitvi15g00715

Genes (3): Vitvi08g00209, Vitvi02g00533, Vitvi15g00715

Identifier: PWY-5481
Synonyms: pyruvic acid fermentation to L-lactic acid
Pathway class: Pyruvate Fermentation to Lactate
Evidence in the reference record: computational

Summary (from the reference record of this pathway):
Pyruvate, the final product of glycolysis, is often converted to lactate in the absence of oxygen. The reaction helps the organism alleviate excess of reducing power in the form of NADH. The enzyme catalyzing this reaction, lactate dehydrogenase, is found in most organisms, including both prokaryotes and eukaryotes. Although there is evidence for protein with similarity to lactate dehydrogenase in Arabidopsis, the biochemical activity and biological importance of this enzyme has not been characterized in this species. But, there is evidence that lactose dehydrogenase transcripts are up-regulated in other plant species, such as tomato, under anoxic conditions. An accompanying rise in lactate dehydrogenase activity occurs under these conditions [PMID 9426593]. pyruvate, the final product of glycolysis, is often converted to lactate in the absence of oxygen. The reaction helps the organism alleviate excess of reducing power in the form of NADH. The enzyme catalyzing this reaction, lactate dehydrogenase, is found in most organisms, including both prokaryotes and eukaryotes.
